# Folate transport and metabolism - Pseudomonas atacamensis
KEGG pathway pata04981
Organism: Pseudomonas atacamensis (Prokaryotes > Bacteria > other Gammaproteobacteria > Pseudomonas)
The steps and any description are KEGG's general ones. This genome's genes are matched to them by orthology.
Only part of this genome's gene assignments is listed here.
Class: Organismal Systems > Digestive system

Genes:
* metH (JWU58_15145): 5-methyltetrahydrofolate--homocysteine methyltransferase [K00548; EC 2.1.1.13]
